L-serine biosynthesis in Actinobacillus lignieresii

Class: Amino-acid biosynthesis. Proteins placed by automatic annotation (unreviewed entries).

Sub-pathway: L-serine from 3-phospho-D-glycerate
Step 1 of 3: phosphoglycerate dehydrogenase (EC 1.1.1.95); 2-oxoglutarate reductase (EC 1.1.1.399). Genes: serA (NCTC4191_01595, A0A380U247)
  (2R)-3-phosphoglycerate + NAD(+) = 3-phosphooxypyruvate + NADH + H(+) [RHEA:12641]
  (R)-2-hydroxyglutarate + NAD(+) = 2-oxoglutarate + NADH + H(+) [RHEA:49612]
Step 2 of 3: phosphoserine transaminase (EC 2.6.1.52). Genes: serC (NCTC4191_00667, A0A380TVR2)
  O-phospho-L-serine + 2-oxoglutarate = 3-phosphooxypyruvate + L-glutamate [RHEA:14329]
  4-(phosphooxy)-L-threonine + 2-oxoglutarate = (R)-3-hydroxy-2-oxo-4-phosphooxybutanoate + L-glutamate [RHEA:16573]
Step 3 of 3: phosphoserine phosphatase (EC 3.1.3.3). Genes: serB (NCTC4191_01350, A0A380TYW5)
  O-phospho-L-serine + H2O = L-serine + phosphate [RHEA:21208]
  O-phospho-D-serine + H2O = D-serine + phosphate [RHEA:24873]
